Lipid IV(A) biosynthesis in Massilia arenae

Class: Glycolipid biosynthesis. Proteins placed by automatic annotation (unreviewed entries).

Sub-pathway: lipid IV(A) from (3R)-3-hydroxytetradecanoyl-[acyl-carrier-protein] and UDP-N-acetyl-alpha-D-glucosamine
Step 1 of 6: acyl-[acyl-carrier-protein]--UDP-N-acetylglucosamine O-acyltransferase (EC 2.3.1.129). Genes: lpxA (FVD38_16725, A0A5C7G059)
  a (3R)-hydroxyacyl-[ACP] + UDP-N-acetyl-alpha-D-glucosamine = a UDP-3-O-[(3R)-3-hydroxyacyl]-N-acetyl-alpha-D-glucosamine + holo-[ACP] [RHEA:67812]
Step 2 of 6: UDP-3-O-acyl-N-acetylglucosamine deacetylase (EC 3.5.1.108). Genes: lpxC (FVD38_04635, A0A5C7G0Q4)
  a UDP-3-O-[(3R)-3-hydroxyacyl]-N-acetyl-alpha-D-glucosamine + H2O = a UDP-3-O-[(3R)-3-hydroxyacyl]-alpha-D-glucosamine + acetate [RHEA:67816]
Step 4 of 6: UDP-2,3-diacylglucosamine diphosphatase (EC 3.6.1.54). Genes: lpxH (FVD38_12310, A0A5C7G1I3)
  UDP-2-N,3-O-bis[(3R)-3-hydroxytetradecanoyl]-alpha-D-glucosamine + H2O = 2-N,3-O-bis[(3R)-3-hydroxytetradecanoyl]-alpha-D-glucosaminyl 1-phosphate + UMP + 2 H(+) [RHEA:25213]
Step 6 of 6: tetraacyldisaccharide 4'-kinase (EC 2.7.1.130). Genes: lpxK (FVD38_05265, A0A5C7FXG8)
  a lipid A disaccharide + ATP = a lipid IVA + ADP + H(+) [RHEA:67840]
